Cationic antimicrobial peptide (CAMP) resistance - Flagellimonas marinaquae
KEGG pathway maqi01503
Organism: Flagellimonas marinaquae (Prokaryotes > Bacteria > Bacteroidota > Flagellimonas)
Genes are placed on KEGG's reference pathway by orthology. The organism may not use every step.
Class: Human Diseases > Drug resistance: antimicrobial

Cationic antimicrobial peptides (CAMPs) play an important role in host defense against microbial infection and are key components of the innate immune response. These are found among all classes of life ranging from prokaryotes to humans. In addition to the natural peptides, thousands of synthetic variants have been produced. CAMPs weaken the integrity of the bacterial inner and outer membranes and subsequently kill bacterial cells. On the other hand, bacteria have developed a number of mechanisms against CAMPs. These resistance mechanisms include decreased affinity to CAMPs by substitution of anionic cell surface constituents with cationic molecules; biosynthesis and crosslinking of cell envelope components; external trapping mechanisms that bind or neutralize the CAMPs by direct secretion of proteins, or the release of CAMPs binding molecules from the host cell surface; membrane efflux pumps; and production of peptidases.

[Interactions and regulation (reference wiring, genes placed by orthology)]
LDL77_00380 [acrA] group (LDL77_00380 [acrA], LDL77_02645 [acrA], LDL77_02710 [acrA], LDL77_04670 [acrA], LDL77_07860 [acrA]) binds LDL77_04675 [acrB].
The complex of LDL77_00380 [acrA] group + LDL77_04675 [acrB] binds LDL77_04680 [tolC] group (LDL77_04680 [tolC], LDL77_06075 [tolC], LDL77_12000 [tolC], LDL77_08250 [tolC], LDL77_14750 [tolC]).
lpxA activates KDO2-lipid A.

[Genes]
LDL77_06570: N-acetylmuramoyl-L-alanine amidase [K01448; EC 3.5.1.28]
LDL77_15450: N-acetylmuramoyl-L-alanine amidase [K01448; EC 3.5.1.28]
LDL77_16965: N-acetylmuramoyl-L-alanine amidase [K01448; EC 3.5.1.28]
LDL77_02320: N-acetylmuramoyl-L-alanine amidase [K01448; EC 3.5.1.28]
LDL77_00040: trypsin-like peptidase domain-containing protein [K04771; EC 3.4.21.107]
LDL77_14225: trypsin-like peptidase domain-containing protein [K04771; EC 3.4.21.107]
LDL77_03550: peptidylprolyl isomerase [K03767; EC 5.2.1.8]
LDL77_00380: efflux RND transporter periplasmic adaptor subunit [K03585]
LDL77_02645: efflux RND transporter periplasmic adaptor subunit [K03585]
LDL77_02710: efflux RND transporter periplasmic adaptor subunit [K03585]
LDL77_04670: efflux RND transporter periplasmic adaptor subunit [K03585]
LDL77_07860: efflux RND transporter periplasmic adaptor subunit [K03585]
LDL77_04675: efflux RND transporter permease subunit [K18138]
LDL77_04680: TolC family protein [K12340]
LDL77_06075: TolC family protein [K12340]
LDL77_12000: TolC family protein [K12340]
LDL77_08250: TolC family protein [K12340]
LDL77_14750: TolC family protein [K12340]
lpxA (LDL77_18030): acyl-ACP--UDP-N-acetylglucosamine O-acyltransferase [K00677; EC 2.3.1.129]
